# Vesicle trafficking > post-Golgi trafficking > vesicle tethering > HOPS/CORVET tethering complexes > component VPS11

Organism: Amborella trichopoda
Source: MapMan bin assignment (PLAZA 5.0)

Genes assigned to this bin (1):
- ATR0626G192

Identifier: 22.3.4.9.1
Parent bin: Vesicle trafficking > post-Golgi trafficking > vesicle tethering > HOPS/CORVET tethering complexes
